Pathway: Pentose phosphate pathway - Cyclobacterium marinum
KEGG pathway cmr00030
Organism: Cyclobacterium marinum (Prokaryotes > Bacteria > Bacteroidota > Cyclobacterium)
Derived from the reference map by orthology, which does not show that the pathway is active here.
Class: Metabolism > Carbohydrate metabolism

The pentose phosphate pathway is a process of glucose turnover that produces NADPH as reducing equivalents and pentoses as essential parts of nucleotides. There are two different phases in the pathway. One is irreversible oxidative phase in which glucose-6P is converted to ribulose-5P by oxidative decarboxylation, and NADPH is generated. The other is reversible non-oxidative phase in which phosphorylated sugars are interconverted to generate xylulose-5P, ribulose-5P, and ribose-5P. Phosphoribosyl pyrophosphate (PRPP) formed from ribose-5P is an activated compound used in the biosynthesis of histidine and purine/pyrimidine nucleotides. This pathway map also shows the Entner-Doudoroff pathway where 6-P-gluconate is dehydrated and then cleaved into pyruvate and glyceraldehyde-3P.

## Pentose phosphate pathway, non-oxidative phase, fructose-6P => ribose-5P (module M00007, complete in this genome)
Step 1: D-Fructose 6-phosphate + D-Glyceraldehyde 3-phosphate <=> D-Erythrose 4-phosphate + D-Xylulose 5-phosphate (R01067, EC 2.2.1.1). Catalysed by transketolase: Cycma_4614, Cycma_4615.
Step 2: D-Erythrose 4-phosphate + D-Fructose 6-phosphate <=> Sedoheptulose 7-phosphate + D-Glyceraldehyde 3-phosphate. Sedoheptulose 7-phosphate + D-Glyceraldehyde 3-phosphate <=> D-Erythrose 4-phosphate + D-Fructose 6-phosphate (R08575, EC 2.2.1.2). Catalysed by transaldolase: Cycma_0309.
Step 3: Sedoheptulose 7-phosphate + D-Glyceraldehyde 3-phosphate <=> D-Ribose 5-phosphate + D-Xylulose 5-phosphate (R01641, EC 2.2.1.1). Catalysed by transketolase: Cycma_4614, Cycma_4615.
Step 4: D-Xylulose 5-phosphate <=> D-Ribulose 5-phosphate. D-Ribulose 5-phosphate <=> D-Xylulose 5-phosphate (R01529, EC 5.1.3.1). Catalysed by ribulose-phosphate 3-epimerase: Cycma_4253.
Step 5: D-Ribulose 5-phosphate <=> D-Ribose 5-phosphate. D-Ribose 5-phosphate <=> D-Ribulose 5-phosphate (R01056, EC 5.3.1.6). Catalysed by ribose 5-phosphate isomerase B: Cycma_1100.

## Pentose phosphate pathway (Pentose phosphate cycle) (module M00004, partly present)
Step 1: beta-D-Glucose 6-phosphate => D-Glucono-1,5-lactone 6-phosphate. Reaction R02736 or R10907. No gene is listed for this step.
Step 2: D-Glucono-1,5-lactone 6-phosphate => 6-Phospho-D-gluconate. D-Glucono-1,5-lactone 6-phosphate + H2O <=> 6-Phospho-D-gluconate (R02035, EC 3.1.1.31). Catalysed by 6-phosphogluconolactonase: Cycma_2862, Cycma_3806.
Step 3: 6-Phospho-D-gluconate => D-Ribulose 5-phosphate. 6-Phospho-D-gluconate + NADP+ <=> D-Ribulose 5-phosphate + CO2 + NADPH + H+ (R01528, EC 1.1.1.44). Catalysed by 6-phosphogluconate dehydrogenase: Cycma_4173. Alternatively: 6-Phospho-D-gluconate + NAD+ <=> D-Ribulose 5-phosphate + CO2 + NADH + H+ (R10221, EC 1.1.1.343). Catalysed by 6-phosphogluconate dehydrogenase: Cycma_4173.
Step 4: D-Ribulose 5-phosphate <=> D-Xylulose 5-phosphate. Reaction R01529 (Cycma_4253), as in step 4 of module M00007.
Step 5: From the product of step 3: D-Ribulose 5-phosphate <=> D-Ribose 5-phosphate. Reaction R01056 (Cycma_1100), as in step 5 of module M00007.
Step 6: D-Ribose 5-phosphate + D-Xylulose 5-phosphate <=> Sedoheptulose 7-phosphate + D-Glyceraldehyde 3-phosphate. Reaction R01641 (Cycma_4614, Cycma_4615), as in step 3 of module M00007.
Step 7: Sedoheptulose 7-phosphate + D-Glyceraldehyde 3-phosphate <=> D-Erythrose 4-phosphate + D-Fructose 6-phosphate. Reaction R08575 (Cycma_0309), as in step 2 of module M00007.
Step 8: D-Erythrose 4-phosphate + D-Xylulose 5-phosphate <=> D-Fructose 6-phosphate + D-Glyceraldehyde 3-phosphate. Reaction R01067 (Cycma_4614, Cycma_4615), as in step 1 of module M00007.
Step 9: D-Fructose 6-phosphate <=> alpha-D-Glucose 6-phosphate. alpha-D-Glucose 6-phosphate <=> D-Fructose 6-phosphate (R13199, EC 5.3.1.9). Catalysed by glucose-6-phosphate isomerase: Cycma_0379.
Step 10: alpha-D-Glucose 6-phosphate <=> beta-D-Glucose 6-phosphate (R02739, EC 5.3.1.9). Catalysed by glucose-6-phosphate isomerase: Cycma_0379.

## Formaldehyde assimilation, ribulose monophosphate pathway (module M00345, partly present)
Step 1: D-Ribulose 5-phosphate + Formaldehyde <=> D-arabino-Hex-3-ulose 6-phosphate (R05338, EC 4.1.2.43). Catalysed by 3-hexulose-6-phosphate synthase: Cycma_4041.
Step 2: D-arabino-Hex-3-ulose 6-phosphate <=> D-Fructose 6-phosphate. Reaction R05339. No gene is listed for this step.
Step 3: D-Fructose 6-phosphate => D-Fructose 1,6-bisphosphate. ATP + D-Fructose 6-phosphate <=> ADP + D-Fructose 1,6-bisphosphate (R00756, EC 2.7.1.11). Catalysed by 6-phosphofructokinase 1: Cycma_0525, Cycma_3720, Cycma_4556.
Step 4: D-Fructose 1,6-bisphosphate <=> D-Glyceraldehyde 3-phosphate. D-Fructose 1,6-bisphosphate <=> Glycerone phosphate + D-Glyceraldehyde 3-phosphate (R01068, EC 4.1.2.13). Catalysed by fructose-bisphosphate aldolase, class II: Cycma_5064; fructose-bisphosphate aldolase, class I: Cycma_4537.

## Further reactions
- 2-Dehydro-3-deoxy-6-phospho-D-gluconate <=> D-Glyceraldehyde 3-phosphate + Pyruvate (R05605, EC 4.1.2.14). Catalysed by 2-dehydro-3-deoxyphosphogluconate aldolase / (4S)-4-hydroxy-2-oxoglutarate aldolase: Cycma_4087, Cycma_4410.
- D-Ribose 5-phosphate <=> 5-Phospho-alpha-D-ribose 1-diphosphate. ATP + D-Ribose 5-phosphate <=> AMP + 5-Phospho-alpha-D-ribose 1-diphosphate (R01049, EC 2.7.6.1). Catalysed by ribose-phosphate pyrophosphokinase: Cycma_3013, Cycma_4545.
- 2-Dehydro-3-deoxy-D-gluconate => 2-Dehydro-3-deoxy-6-phospho-D-gluconate. ATP + 2-Dehydro-3-deoxy-D-gluconate <=> ADP + 2-Dehydro-3-deoxy-6-phospho-D-gluconate (R01541, EC 2.7.1.45). Catalysed by 2-dehydro-3-deoxygluconokinase: Cycma_4089.
- D-Fructose 1,6-bisphosphate => D-Fructose 6-phosphate. D-Fructose 1,6-bisphosphate + H2O <=> D-Fructose 6-phosphate + Orthophosphate (R00762, EC 3.1.3.11). Catalysed by fructose-1,6-bisphosphatase I: Cycma_1826.
- alpha-D-Glucose 6-phosphate <=> beta-D-Fructose 6-phosphate (R02740, EC 5.3.1.9). Catalysed by glucose-6-phosphate isomerase: Cycma_0379.
- D-Glucono-1,5-lactone => D-Gluconic acid. D-Glucono-1,5-lactone + H2O <=> D-Gluconic acid (R01519, EC 3.1.1.17). Catalysed by gluconolactonase: Cycma_1154, Cycma_1988, Cycma_2443, Cycma_3932, Cycma_4038.
- D-Ribose <=> D-Ribose 5-phosphate. ATP + D-Ribose <=> ADP + D-Ribose 5-phosphate (R01051, EC 2.7.1.15). Catalysed by ribokinase: Cycma_3197.
- alpha-D-Ribose 1-phosphate <=> D-Ribose 5-phosphate (R01057, EC 5.4.2.2). Catalysed by phosphoglucomutase: Cycma_4984.
- 2-Deoxy-D-ribose 5-phosphate <=> D-Glyceraldehyde 3-phosphate. 2-Deoxy-D-ribose 5-phosphate <=> D-Glyceraldehyde 3-phosphate + Acetaldehyde (R01066, EC 4.1.2.4). Catalysed by deoxyribose-phosphate aldolase: Cycma_1729.
- Deoxyribose <=> 2-Deoxy-D-ribose 5-phosphate. 2-Deoxy-D-ribose 5-phosphate + ADP <=> Deoxyribose + ATP (R02750, EC 2.7.1.15). Catalysed by ribokinase: Cycma_3197.
- D-Glucose => D-Glucono-1,5-lactone. D-Glucose + Ubiquinone <=> D-Glucono-1,5-lactone + Ubiquinol (R06620, EC 1.1.5.2). Catalysed by quinoprotein glucose dehydrogenase: Cycma_0018, Cycma_3692, Cycma_4222, Cycma_4634.
- D-Glucosaminate-6-phosphate => 2-Dehydro-3-deoxy-6-phospho-D-gluconate. D-Glucosaminate-6-phosphate <=> 2-Dehydro-3-deoxy-6-phospho-D-gluconate + Ammonia (R10408, EC 4.3.1.29). Catalysed by D-glucosaminate-6-phosphate ammonia-lyase: Cycma_2270.

## Compounds on the reference map, across all species
Pyruvate; D-Glucose; D-Fructose 6-phosphate; D-Ribose 5-phosphate; D-Glyceraldehyde 3-phosphate; 5-Phospho-alpha-D-ribose 1-diphosphate; D-Ribose; 3-Phospho-D-glycerate; D-Glucono-1,5-lactone; D-Ribulose 5-phosphate; 2-Dehydro-3-deoxy-D-gluconate; beta-D-Glucose; D-Xylulose 5-phosphate; D-Gluconic acid; D-Glycerate; D-Erythrose 4-phosphate; 6-Phospho-D-gluconate; D-Fructose 1,6-bisphosphate; D-Glyceraldehyde; alpha-D-Ribose 1-phosphate; 2-Phospho-D-glycerate; alpha-D-Glucose 6-phosphate; 2-Deoxy-D-ribose 1-phosphate; 2-Deoxy-D-ribose 5-phosphate; D-Ribose 1,5-bisphosphate; beta-D-Glucose 6-phosphate; D-Ribulose 1,5-bisphosphate; 6-Phospho-2-dehydro-D-gluconate; D-Glucono-1,5-lactone 6-phosphate; Deoxyribose; Sedoheptulose; 2-Amino-2-deoxy-D-gluconate; 2-Dehydro-3-deoxy-6-phospho-D-gluconate; Sedoheptulose 7-phosphate; D-arabino-Hex-3-ulose 6-phosphate; 2-Keto-D-gluconic acid; D-Glucosaminate-6-phosphate

## Modules complete in this genome
- PRPP biosynthesis, ribose-5P => PRPP (M00005)
- Pentose phosphate pathway, non-oxidative phase, fructose-6P => ribose-5P (M00007)
- Galacturonate degradation, bacteria, galacturonate => pyruvate + glyceraldehyde-3P (M00631)

## Related pathways
- Glycolysis / Gluconeogenesis; Pentose and glucuronate interconversions; Galactose metabolism; Purine metabolism; Pyrimidine metabolism; Histidine metabolism; Glyoxylate and dicarboxylate metabolism; Vitamin B6 metabolism
